A KEGG organism pathway
Organism: Cytobacillus gottheilii (Prokaryotes > Bacteria > Bacilli > Cytobacillus)
Derived from the reference map by orthology, which does not show that the pathway is active here.
Only part of this genome's gene assignments is listed here.

Reactions:
  UDP-glucose <=> UDP-glucuronate. UDP-glucose + H2O + 2 NAD+ <=> UDP-glucuronate + 2 NADH + 2 H+ (R00286, EC 1.1.1.22). Catalysed by UDPglucose 6-dehydrogenase: J1899_03360, J1899_20475.
  D-Xylulose <=> D-Xylulose 5-phosphate. ATP + D-Xylulose <=> ADP + D-Xylulose 5-phosphate (R01639, EC 2.7.1.17). Catalysed by xylulokinase: xylB (J1899_01165).
  D-Glucose 1-phosphate => UDP-glucose. UTP + D-Glucose 1-phosphate <=> Diphosphate + UDP-glucose (R00289, EC 2.7.7.9). Catalysed by UTP--glucose-1-phosphate uridylyltransferase: galU (J1899_08245), galU (J1899_20500).
  D-Xylose <=> D-Xylulose (R01432, EC 5.3.1.5). Catalysed by xylose isomerase: xylA (J1899_01160).
  5-Dehydro-4-deoxy-D-glucuronate <=> (4S)-4,6-Dihydroxy-2,5-dioxohexanoate (R04383, EC 5.3.1.17). Catalysed by 4-deoxy-L-threo-5-hexosulose-uronate ketol-isomerase: kduI (J1899_04645).
  4-Deoxy-L-threo-hex-4-enopyranuronate <=> 5-Dehydro-4-deoxy-D-glucuronate (R13196, EC 4.2.99.25). Catalysed by unsaturated pyranuronate lyase: J1899_01430.
  2-Dehydro-3-deoxy-D-gluconate <=> (4S)-4,6-Dihydroxy-2,5-dioxohexanoate. 2-Dehydro-3-deoxy-D-gluconate + NAD+ <=> (4S)-4,6-Dihydroxy-2,5-dioxohexanoate + NADH + H+ (R01542, EC 1.1.1.127). Catalysed by 2-dehydro-3-deoxy-D-gluconate 5-dehydrogenase: kduD (J1899_04675), kduD (J1899_04680).
  D-Ribulose 5-phosphate <=> D-Xylulose 5-phosphate (R01529, EC 5.1.3.1). Catalysed by ribulose-phosphate 3-epimerase: J1899_09415, rpe (J1899_20255).
  D-Ribulose <=> D-Ribulose 5-phosphate. ATP + D-Ribulose <=> ADP + D-Ribulose 5-phosphate (R01526, EC 2.7.1.16). Catalysed by L-ribulokinase: araB (J1899_10910), araB (J1899_20225).
  L-Arabinose <=> L-Ribulose (R01761, EC 5.3.1.4). Catalysed by L-arabinose isomerase: araA (J1899_10920).
  L-Ribulose <=> L-Ribulose 5-phosphate. ATP + L-Ribulose <=> ADP + L-Ribulose 5-phosphate (R02439, EC 2.7.1.16). Catalysed by L-ribulokinase: araB.
  L-Ribulose 5-phosphate <=> D-Xylulose 5-phosphate (R05850, EC 5.1.3.4). Catalysed by L-ribulose-5-phosphate 4-epimerase: araD (J1899_10915), J1899_17045.

Name of this pathway: Pentose and glucuronate interconversions - Cytobacillus gottheilii
KEGG pathway cgot00040
Class: Metabolism > Carbohydrate metabolism
